A KEGG organism pathway
Organism: Actomonas aquatica (Prokaryotes > Bacteria > Verrucomicrobiota > Actomonas)
Genes are placed on KEGG's reference pathway by orthology. The organism may not use every step.
Only part of this genome's gene assignments is listed here.

## Reactions
* Chloroacetaldehyde => Chloroacetic acid. Chloroacetaldehyde + NAD+ + H2O <=> Chloroacetic acid + NADH + H+ (R05286, EC 1.2.1.3). Catalysed by aldehyde dehydrogenase (NAD+): K1X11_012650.
* trans-3-Chloro-2-propene-1-ol => trans-3-Chloroallyl aldehyde. trans-3-Chloro-2-propene-1-ol + NAD+ <=> trans-3-Chloroallyl aldehyde + NADH + H+ (R05233, EC 1.1.1.1). Catalysed by S-(hydroxymethyl)glutathione dehydrogenase / alcohol dehydrogenase: K1X11_007845.
* trans-3-Chloroallyl aldehyde => trans-3-Chloroacrylic acid. trans-3-Chloroallyl aldehyde + H2O <=> trans-3-Chloroacrylic acid + 2 H+ (R05237, EC 1.2.1.3). Catalysed by aldehyde dehydrogenase (NAD+): K1X11_012650.
* cis-3-Chloro-2-propene-1-ol => cis-3-Chloroallyl aldehyde. cis-3-Chloro-2-propene-1-ol + NAD+ <=> cis-3-Chloroallyl aldehyde + NADH + H+ (R05234, EC 1.1.1.1). Catalysed by S-(hydroxymethyl)glutathione dehydrogenase / alcohol dehydrogenase: K1X11_007845.
* cis-3-Chloroallyl aldehyde => cis-3-Chloroacrylic acid. cis-3-Chloroallyl aldehyde + H2O <=> cis-3-Chloroacrylic acid + 2 H+ (R05238, EC 1.2.1.3). Catalysed by aldehyde dehydrogenase (NAD+): K1X11_012650.
* Acetylene => Ethylene. Acetylene + Reduced ferredoxin + 2 H+ + ATP + H2O <=> Ethylene + Oxidized ferredoxin + ADP + Orthophosphate (R05496, EC 1.18.6.1). Catalysed by nitrogenase molybdenum-iron protein alpha chain: nifD (K1X11_021265); nitrogenase iron protein NifH: nifH (K1X11_021270); nitrogenase molybdenum-iron protein beta chain: nifK (K1X11_021260).

Name of this pathway: Chloroalkane and chloroalkene degradation - Actomonas aquatica
KEGG pathway aaqw00625
Class: Metabolism > Xenobiotics biodegradation and metabolism
